Organism: Brassica rapa
Source: PlantRegMap (part 3 of 3)

Genes with the motif in their promoter, continued:
LOC103867593 LOC103862743 LOC103854266 LOC103844605 LOC103840922 LOC103839096 LOC103844270 LOC103834589 LOC103833114 LOC103874319 LOC103834366 LOC103860172 LOC103837563 LOC103834833 LOC103856430 LOC103833540 LOC103865634 LOC103848701 LOC103871882 LOC103859653 LOC103853641 LOC103856351 LOC103857182 LOC103844693 LOC103833987
LOC103844371 LOC103842730 LOC103846523 LOC103858407 LOC103844932 LOC103832720 LOC103863388 LOC103834492 LOC103870586 LOC103852783 LOC103851400 LOC103847173 LOC103868028 LOC103850436 LOC103866306 LOC103835147 LOC103832866 LOC103845333 LOC103873171 LOC103860733 LOC103838335 LOC103847167 LOC103860558 LOC103874147 LOC103836439
LOC103864270 LOC103841933 LOC103834728 LOC103836718 LOC103844503 LOC103848330 LOC103863944 LOC103870302 LOC103833905 LOC103873266 LOC103869567 LOC103838908 LOC103841557 LOC103855040 LOC103834647 LOC103838853 LOC103870152 LOC103830762 LOC103843266 LOC103865814 LOC103865941 LOC103842257 LOC103866446 LOC103863977 LOC103853090
LOC103866114 LOC103828067 LOC103835901 LOC103865128 LOC103829068 LOC103841652 LOC103865558 LOC103863124 LOC103873863 LOC103856733 LOC103873351 LOC103851297 LOC103872659 LOC103853097 LOC103859765 LOC103855911 LOC103830178 LOC103867700 LOC103851434 LOC103870856 LOC103831683 LOC103846528 LOC103834093 LOC103832340 LOC103853465
LOC103836892 LOC103836259 LOC103846498 LOC103839709 LOC103864006 LOC103863090 LOC103832145 LOC103872665 LOC103854114 LOC103867278 LOC103830139 LOC103872090 LOC103838620 LOC103875346 LOC103833731 LOC103865803 LOC103865603 LOC103855962 LOC103852327 LOC103860950 LOC103845444 LOC103863267 LOC103854308 LOC103842346 LOC103859908
LOC103869514 LOC103838005 LOC103853382 LOC103828555 LOC103846892 LOC103845001 LOC103829454 LOC103874018 LOC103836198 LOC103849696 LOC103853180 LOC103857886 LOC103857222 LOC103832949 LOC103875164 LOC103853464 LOC103854435 LOC103851737 LOC103845327 LOC103871465 LOC103851837 LOC103872123 LOC103830271 LOC103855136 LOC103843598
LOC103845446 LOC103846700 LOC103842759 LOC103843180 LOC103872522 LOC103867627 LOC103874316 LOC103837477 LOC103833581 LOC103869362 LOC103833216 LOC103832368 LOC103866742 LOC103871628 LOC103862431 LOC103835917 LOC103847325 LOC103846641 LOC103843275 LOC103838212 LOC103844794 LOC103844466 LOC103872538 LOC103872478 LOC103860362
LOC103850098 LOC103846999 LOC103838125 LOC103871078 LOC103862617 LOC103856545 LOC103855391 LOC103844372 LOC103828824 LOC103869017 LOC103869918 LOC103830622 LOC103837832 LOC103845218 LOC103870857 LOC103840627 LOC103839039 LOC103855398 LOC103864288 LOC103870407 LOC103870053 LOC103849634 LOC103836609 LOC103840178 LOC103842281
LOC103838804 LOC103846702 LOC103832124 LOC103875290 LOC103858112 LOC103871109 LOC103869148 LOC103829537 LOC103835242 LOC103827638 LOC103846694 LOC103838856 LOC103838408 LOC103857389 LOC103844321 LOC103866897 LOC103851555 LOC103858823 LOC103838299 LOC103840392 LOC103839671 LOC103852628 LOC103868710 LOC103840743 LOC103856054
LOC103844488 LOC103850909 LOC103837486 LOC103861110 LOC103851903 LOC103859682 LOC103863445 LOC103868272 LOC103874392 LOC103854159 LOC103828961 LOC103852390 LOC103857555 LOC103866104 LOC103870046 LOC103851196 LOC103870425 LOC103836542 LOC103856346 LOC103855405 LOC103860312 LOC103857607 LOC103848730 LOC103866420 LOC103869515
LOC103872366 LOC103846013 LOC103874301 LOC103855180 LOC103834532 LOC103863029 LOC103871823 LOC103844091 LOC103832970 LOC103840632 LOC103846022 LOC103834545 LOC103867243 LOC103829828 LOC103859166 LOC103830196 LOC103845275 LOC103863426 LOC103843720 LOC103872456 LOC103849197 LOC103844789 LOC103832205 LOC103854633 LOC103843008
LOC103874363 LOC103841649 LOC103832071 LOC103860037 LOC103846312 LOC103872715 LOC103864030 LOC103866792 LOC103853509 LOC103831421 LOC103849859 LOC103837310 LOC103853334 LOC103857213 LOC103847670 LOC103865724 LOC103870671 LOC103846285 LOC103829111 LOC103874338 LOC103854520 LOC103843496 LOC103834876 LOC103836038 LOC103856080
LOC103831217 LOC103858580 LOC103837957 LOC103847841 LOC103859286 LOC103856830 LOC103832576 LOC103862772 LOC103847114 LOC103869125 LOC103835476 LOC103836051 LOC103831704 LOC103833376 LOC103870223 LOC103855880 LOC103843121 LOC103855789 LOC103866186 LOC103843973 LOC103851721 LOC103875075 LOC103831096 LOC103873751 LOC103846766
LOC103867521 LOC103864677 LOC103853700 LOC103874438 LOC103845439 LOC103843909 LOC103856291 LOC103873183 LOC103873201 LOC103871915 LOC103873111 LOC103848511 LOC103840164 LOC103847001 LOC103864356 LOC103872080 LOC103865027 LOC103842933 LOC103873675 LOC103842054 LOC103863425 LOC103858775 LOC103843589 LOC103834208 LOC103836788
LOC103873421 LOC103846871 LOC103832011 LOC103833282 LOC103841689 LOC103830632 LOC103866748 LOC103844353 LOC103848914 LOC103843955 LOC103867272 LOC103842445 LOC103866406 LOC103835524 LOC103833194 LOC103856359 LOC103835735 LOC103860269 LOC103828822 LOC103831997 LOC103859843 LOC103844323 LOC103864943 LOC103857938 LOC103853226
LOC103837550 LOC103857059 LOC103867899 LOC103871047 LOC103875425 LOC103831680 LOC103868233 LOC103855819 TRNAF-GAA LOC103834752 LOC103835739 LOC103847159 LOC103859355 LOC103842559 LOC103863757 LOC103834566 LOC103845559 LOC103829119 LOC103829081 LOC103828016 LOC103832170 LOC103839169 LOC103866117 LOC103848214 LOC103867518
LOC103847555 LOC103828093 LOC103865085 LOC103848947 LOC103827829 LOC103834121 LOC103866399 LOC103850292 LOC103835844 LOC103856362 LOC103854470 LOC103869338 LOC103868691 LOC103865589 LOC103845891 LOC103857146 LOC103838946 LOC103869868 LOC103843809 LOC103851765 LOC103840176 LOC103848033 LOC103842049 LOC103830690 LOC103830386
LOC103855929 LOC103847205 LOC103855788 LOC103852176 LOC103852053 LOC103839417 LOC103868649 LOC103857681 LOC103853088 LOC103854496 LOC103874050 LOC103836481 LOC103853027 LOC103873418 LOC103846080 LOC103870468 LOC103868307 LOC103831979 LOC103859109 LOC103841131 LOC103852869 LOC103836957 LOC103873761 LOC103845434 LOC103829976
LOC103867307 LOC103830012 LOC103831677 LOC103853685 LOC103868869 LOC103836951 LOC103852706 LOC103865414 LOC103847982 LOC103869782 LOC103872569 LOC103854922 LOC103872811 LOC103829272 LOC103850560 LOC103855982 LOC103857597 LOC103872803 LOC103861891 LOC103830938 LOC103845716 LOC103853807 LOC103851136 LOC103851867 LOC103854912
LOC103872978 LOC103855984 LOC103842248 LOC103834156 LOC103845805 LOC103866477 LOC103843262 LOC103840799 LOC103846579 LOC103833167 LOC103871455 LOC103866990 LOC103832884 LOC103831527 LOC103838652 LOC103857361 LOC103858108 LOC103863026 LOC103828653 LOC103863746 LOC103872314 LOC103834759 LOC103857053 LOC103869664 LOC103829196
LOC103837971 LOC103864252 LOC103858341 LOC103841150 LOC103830618 LOC103843550 LOC103871531 LOC103871373 LOC103864750 LOC103873350 LOC103829297 LOC103837868 LOC103842809 LOC103831033 LOC103833168 LOC103851798 LOC103853486 LOC103871885 LOC103856249 LOC103844721 LOC103844062 LOC103864688 LOC103865728 LOC103831911 LOC103851079
LOC103875343 LOC103851432 LOC103839971 LOC103829097 LOC103842625 LOC103852694 LOC103850961 LOC103871070 LOC103870277 LOC103873710 LOC103862132 LOC103870585 LOC103842497 LOC103827961 LOC103847420 LOC103861310 LOC103863123 LOC103872053 LOC103869612 LOC103859391 LOC103836878 LOC103835683 LOC103849459 LOC103847362 LOC103837603
LOC103842707 LOC103866559 LOC103845753 LOC103847133 LOC103875416 LOC103844063 LOC103831424 LOC103860166 LOC103832167 LOC103855620 LOC103840181 LOC103856689 LOC103844463 LOC103845474 LOC103863245 LOC103836400 LOC103855135 LOC103851184 LOC103849567 LOC103846859 LOC103872224 LOC103833896 LOC103833166 LOC103840466 LOC103859623
LOC103864421 LOC103832231 LOC103865630 LOC103827891 LOC103861619 LOC103866118 LOC103830171 LOC103837936 LOC103856626 LOC103835831 LOC103850429 LOC103853474 LOC103834039 LOC103828556 LOC103834142 LOC103859118 LOC103833268 LOC103868285 LOC103871341 LOC103847487 LOC103837413 LOC103858969 LOC103857241 LOC103874226 LOC103856880
LOC103849925 LOC103834253 LOC103859761 LOC103836928 LOC103856312 LOC103871898 LOC103871139 LOC103873560 LOC103864563 LOC103860626 LOC103867588 LOC103832444 LOC103848727 LOC103829396 LOC103828133 LOC103847692 LOC103839639 LOC103827597 LOC103864840 LOC103872390 LOC103851953 LOC103862507 LOC103863384 LOC103859887 LOC103830631
LOC103852968 LOC103830534 LOC103870624 LOC103840676 LOC103833930 LOC103833936 LOC103855851 LOC103832043 LOC103831409 LOC103862970 LOC103858583 LOC103839009 LOC103830654 LOC103874489 LOC103872518 LOC103846300 LOC103832016 LOC103834192 LOC103865197 LOC103843518 LOC103870873 LOC103837950 LOC103851882 LOC103851720 LOC103868622
LOC103863880 LOC103830808 LOC103865387 LOC103847552 LOC103832727 LOC103864679 LOC103869699 LOC103853868 LOC103846873 LOC103855205 LOC103846374 LOC103834062 LOC103871618 LOC103854647 LOC103872178 LOC103860195 LOC103864327 LOC103857201 LOC103867358 LOC103839593 LOC103858042 LOC103863472 LOC103833120 LOC103860366 LOC103862325
LOC103852847 LOC103865454 LOC103853371 LOC103834945 LOC103868987 LOC103856586 LOC103866360 LOC103839261 LOC103857063 LOC103871053 LOC103844673 LOC103845855 LOC103850498 LOC103867345 LOC103849949 LOC103846535 LOC103874022 LOC103868954 LOC103872909 LOC103837705 LOC103864108 LOC103864885 LOC103872364 LOC103842338 LOC103858385
LOC103854273 LOC103838606 LOC103867912 LOC103866190 LOC103848178 LOC103837378 LOC103861717 LOC103848773 LOC103849519 LOC103854614 LOC103869113 LOC103853091 LOC103854469 LOC103860716 LOC103874699 LOC103839626 LOC103843969 LOC103875158 LOC103862106 TRNAL-AAG LOC103848030 LOC103842696 LOC103845836 LOC103873368 LOC103868442
LOC103862768 LOC103853599 LOC103845629 LOC103848535 LOC103851782 LOC103854186 LOC103847382 LOC103844233 LOC103873416 LOC103852672 LOC103844362 LOC103874297 LOC103870297 LOC103827732 LOC103843505 LOC103868865 LOC103860065 LOC103836029 LOC103875226 LOC103836163 LOC103868311 LOC103870894 LOC103860617 LOC103859024 LOC103870581
LOC103865805 LOC103872221 LOC103843902 LOC103841566 LOC103855012 LOC103861600 LOC103869265 LOC103859089 LOC103855031 LOC103862372 LOC103835952 LOC103853578 LOC103835855 LOC103860488 LOC103844228 LOC103847272 LOC103835470 LOC103871274 LOC103861149 LOC103840190 LOC103846490 LOC103847086 LOC103869407 LOC103852717 LOC103859454
LOC103849460 LOC103839661 LOC103842148 LOC103843061 LOC103837602 LOC103834884 LOC103839064 LOC103842045 LOC103838240 LOC103843356 LOC103834982 LOC103867378 LOC103827835 LOC103852348 LOC103865210 LOC103830481 LOC103859132 LOC103861121 LOC103854768 LOC103858978 LOC103829941 LOC103838394 LOC103862747 LOC103864255 LOC103842514
LOC103860330 LOC103829958 LOC103847508 LOC103866759 LOC103868760 LOC103864699 LOC103866466 LOC103863291 LOC103849767 LOC103873002 LOC103862122 LOC103859215 LOC103855478 LOC103868614 LOC103834135 LOC103860157 LOC103852272 LOC103828201 LOC103853265 LOC103849057 LOC103851795 LOC103854932 LOC103850648 LOC103844019 LOC103852697
LOC103841960 LOC103866241 LOC103865663 LOC103852670 LOC103873584 LOC103857792 LOC103871217 LOC103844478 LOC103835933 LOC103862429 LOC103865588 LOC103837776 LOC103835791 LOC103875391 LOC103855296 LOC103863405 LOC103865598 LOC103838959 LOC103866177 LOC103859302 LOC103829820 LOC103836375 LOC103874225 LOC103844558 LOC103844731
LOC103850914 LOC103865658 LOC103845766 LOC103834829 LOC103853457 LOC103855122 LOC103842441 LOC103871797 LOC103832345 LOC103831000 LOC103845414 LOC103830064 LOC103859825 LOC103860826 LOC103863681 LOC103845612 LOC103859044 LOC103842098 LOC103871408 LOC103860749 LOC103842850 LOC103855297 LOC103849421 LOC103860653 LOC103874799
LOC103859308 LOC103837485 LOC103840992 LOC103831830 LOC103864221 LOC103853539 LOC103851973 LOC103839703 LOC103827573 LOC103869346 LOC103860596 LOC103865411 LOC103862766 LOC103843560 LOC103852743 LOC103859679 LOC103856187 LOC103859410 LOC103859167 LOC103868736 LOC103848425 LOC103846098 LOC103830590 LOC103839735 LOC103859328
LOC103842454 LOC103842690 LOC103873533 LOC103846817 LOC103831576 LOC103869018 LOC103837970 LOC103861294 LOC103831694 LOC103869963 LOC103873356 LOC103873295 LOC103852375 LOC103867344 LOC103857179 LOC103834853 LOC103841342 LOC103868911 LOC103871577 LOC103848180 LOC103839302 LOC103828169 LOC103839161 LOC103829952 LOC103836440
LOC103869212 LOC103834700 LOC103871347 LOC103861040 LOC103835733 LOC103833663 LOC103852211 LOC103835588 LOC103863298 LOC103863195 LOC103852855 LOC103867596 LOC103848291 LOC103863476 LOC103853510 LOC103847317 LOC103869377 LOC103851924 LOC103845021 LOC103846625 LOC103864842 LOC103860804 LOC103841767 LOC103842474 LOC103839501
LOC103860407 LOC103866870 LOC103832384 LOC103865496 LOC103835172 LOC103850545 LOC103870942 LOC103848523 LOC103852629 LOC103829527 LOC103837662 LOC103855214 LOC103855940 LOC103870527 LOC103836938 LOC103840723 LOC103843064 LOC103866410 LOC103864265 LOC103874166 LOC103865281 LOC103855151 LOC103856671 LOC103854078 LOC103843447
LOC103830397 LOC103833745 LOC103874540 LOC103868868 LOC103864319 LOC103870293 LOC103838262 LOC103857823 LOC103863507 LOC103870986 LOC103841161 LOC103847360 LOC103846299 LOC103851300 LOC103836144 LOC103828477 LOC103869093 LOC103842355 LOC103842709 LOC103841299 LOC103868924 LOC103851464 LOC103845608 LOC103847749 LOC103855134
LOC103832213 LOC103870780 LOC103831849 LOC103850359 LOC103846968 LOC103861180 LOC103867130 LOC103847772 LOC103834141 LOC103863907 LOC103845166 LOC103858052 LOC103852192 LOC103838265 LOC103860528 LOC103847722 LOC103872142 LOC103868756 LOC103874871 LOC103868364 LOC103871040 LOC103846690 LOC103832242 LOC103854339 LOC103851065
LOC103833723 LOC103873224 LOC103832510 LOC103833827 LOC103862229 LOC103849253 LOC103827533 LOC103853059 LOC103838956 LOC103841284 LOC103864235 LOC103862709 LOC103873990 LOC103841073 LOC103859616 LOC103858885 LOC103875379 LOC103874525 LOC103848884 LOC103868731 LOC103848055 LOC103864119 LOC103842818 LOC103859886 LOC103831693
LOC103854160 LOC103855445 LOC103871701 LOC103845554 LOC103859086 LOC103873828 LOC103863858 LOC103856496 LOC103862769 LOC103845260 LOC103861504 LOC103850572 LOC103875230 LOC103840034 LOC103854862 LOC103846549 LOC103850272 LOC103855407 LOC103860367 LOC103846232 LOC103828420 LOC103832595 LOC103875287 LOC103872338 LOC103830281
LOC103856447 LOC103867581 LOC103844352 LOC103848919 LOC103861038 LOC103836567 LOC103843204 LOC103839578 LOC103847432 LOC103874902 LOC103830032 LOC103837268 LOC103860860 LOC103838449 LOC103865747 LOC103854694 LOC103863427 LOC103849640 LOC103873805 LOC103874289 LOC103870915 LOC103858675 LOC103831383 LOC103833116 LOC103834112
LOC103859987 LOC103865520 LOC103869042 LOC103865395 LOC103874283 LOC103861512 LOC103841503 LOC103830448 LOC103869200 LOC103865246 LOC103846587 LOC103860573 LOC103873704 LOC103859331 LOC103844587 LOC103846389 LOC103858745 LOC103845657 LOC103836506 LOC103857494 LOC103867145 LOC103869601 LOC103847348 LOC103855785 LOC103870449
LOC103867038 LOC103844064 LOC103846400 LOC103857198 LOC103867904 LOC103832504 LOC103828137 LOC103839904 LOC103869479 LOC103845801 LOC103871039 LOC103856225 LOC103828638 LOC103870130 LOC103866968 LOC103828945 LOC103866152 TRNAP-UGG LOC103856431 LOC103853551 LOC103862565 LOC103866819 LOC103844642 LOC103866607 LOC103856168
LOC103863092 LOC103832734 LOC103861699 LOC103864351 LOC103831341 LOC103874005 LOC103854343 LOC103833834 LOC103870346 LOC103847914 LOC103857606 LOC103864808 LOC103868618 LOC103847007 LOC103838813 LOC103864788 LOC103838256 LOC103840631 LOC103847182 LOC103865519 LOC103858025 TRNAH-GUG LOC103850361 LOC103833667 LOC103873572
LOC103873861 LOC103846676 LOC103843691 LOC103846309 LOC103837961 LOC103865527 LOC103873294 LOC103849483 LOC103834396 LOC103848590 LOC103865192 LOC103833029 LOC103853752 TRNAD-GUC LOC103854307 LOC103856609 LOC103834923 LOC103869427 LOC103861508 LOC103871833 LOC103838487 LOC103841927 LOC103832474 LOC103850843 LOC103874144
LOC103865051 LOC103869547 LOC103867396 TRNAK-CUU LOC103869413 LOC103840978 LOC103850708 LOC103852725 LOC103873515 LOC103859418 LOC103871528 LOC103847227 LOC103848234 LOC103864719 LOC103866365 LOC103855654 LOC103832310 LOC103837345 LOC103869195 LOC103835874 LOC103835057 LOC103832225 LOC103856669 LOC103827810 LOC103874158
LOC103834439 LOC103859128 LOC103843177 LOC103828498 LOC103852528 LOC103870658 LOC103854442 LOC103829334 LOC103834350 LOC103841232 LOC103851466 LOC103874523 LOC103860412 LOC103873839 LOC103837748 LOC103845875 LOC103852906 LOC103861630 LOC103866092 LOC103852584 LOC103846633 LOC103858979 LOC103869409 LOC103863270 LOC103854887
LOC103842212 LOC103857618 LOC103846643 LOC103837391 LOC103829518 LOC103831036 LOC103871985 LOC103864118 LOC103831658 LOC103866217 LOC103830254 LOC103828365 LOC103833405 LOC103835301 LOC103845707 LOC103850236 LOC103850779 LOC103857809 LOC103854596 LOC103865063 LOC103857595 LOC103856952 LOC103855120 LOC103863428 LOC103864853
LOC103834037 LOC103862071 LOC103870530 LOC103868443 LOC103863874 LOC103867366 LOC103851691 LOC103868841 LOC103868938 LOC103834517 LOC103860458 LOC103863465 LOC103840802 LOC103870725 LOC103833420 LOC103874059 LOC103845918 LOC103857899 LOC103865567 LOC103855939 LOC103831648 LOC103852569 LOC103867114 LOC103834230 LOC103833699
LOC103859539 LOC103866672 LOC103838258 LOC103852424 LOC103840805 LOC103866329 LOC103843827 LOC103847530 LOC103835311 LOC103869566 LOC103864796 LOC103850679 LOC103831170 LOC103842477 LOC103852360 LOC103860142 LOC103852638 LOC103872046 LOC103841319 LOC103864851 LOC103828838 LOC103839370 LOC103854514 LOC103848416 LOC103861618
LOC103867555 LOC103852790 LOC103835331 LOC103872387 LOC103871526 LOC103850827 LOC103867629 LOC103871607 LOC103854896 LOC103866630 LOC103829381 LOC103866451 LOC103828163 LOC103833650 LOC103873137 LOC103831575 LOC103873105 LOC103844442 LOC103837277 LOC103845380 LOC103831959 LOC103866031 LOC103846258 LOC103865927 LOC103847273
LOC103850620 LOC103863768 LOC103846119 LOC103837790 LOC103859239 LOC103829648 LOC103861556 LOC103841986 LOC103857085 LOC103866504 LOC103830399 LOC103857842 LOC103831094 LOC103832060 LOC103837593 LOC103846648 LOC103843593 LOC103859748 LOC103864589 LOC103835693 LOC103858211 LOC103855704 LOC103847713 LOC103842151 LOC103869877
LOC103840525 LOC103851314 LOC103838144 LOC103835857 LOC103863206 LOC103837481 LOC103869084 LOC103830295 LOC103870252 LOC103859236 LOC103827515 LOC103835203 LOC103848014 LOC103875335 LOC103838305 LOC103853337 LOC103835742 LOC103843463 LOC103859512

Regulon: LOC103834775 targets
